188915.3 (emmamglass/ProbioticsAndWomensHealth): Monoterpenoid biosynthesis
Organism: Mycobacterium engbaekii
5 reactions and 7 genes.
The model file names no subsystems; reactions are grouped by the subsystem or pathway that their identifiers have in BiGG, VMH, KEGG or MetaCyc, so a group may be only a fragment of its pathway.
Gene identifiers with a prefix, such as mfj:MFLOJ_57020, appear to be sequence matches in KEGG and can belong to other species.

1. (+)-trans-carveol: NAD+ oxidoreductase, EC 1.1.1.275
   (+)-trans-Carveol + NAD <-> Carvol + NADH + H+  (cytosol)
   Genes: mfj:MFLOJ_57020 or fal:FRAAL2525 or mxe:MYXE_10650 or mnv:MNVI_09910 or mhib:MHIB_28380

2. Carveol Dehydrogenase, EC 1.1.1.243
   (-)-trans-Carveol + NADP <-> NADPH + H+ + Carvol  (cytosol)
   Genes: rop:ROP_46670

3. (+)-linalool,NADH:oxygen oxidoreductase (8-hydroxylating), EC 1.14.13.151
   (+)-Linalool + NADH + O2 + H+ -> (E)-3,7-Dimethylocta-1,6-diene-3,8-diol + H2O + NAD  (cytosol)
   Genes: sur:STAUR_6105

4. 8-hydroxylinalool,NADH:oxygen 8-oxidoreductase, EC 1.14.13.-, 1.14.13.151
   NADH + O2 + H+ + (E)-3,7-Dimethylocta-1,6-diene-3,8-diol -> (2E)-6-hydroxy-2,6-dimethylocta-2,7-dienal + 2 H2O + NAD  (cytosol)
   Genes: sur:STAUR_6105

5. (-)-linalool,NADH:oxygen oxidoreductase (8-hydroxylating), EC 1.14.13.151
   (-)-3,7-dimethyl-1,6-octadien-3-ol + NADH + O2 + H+ -> H2O + NAD + (E)-3,7-Dimethylocta-1,6-diene-3,8-diol  (cytosol)
   Genes: sur:STAUR_6105

Genes: mfj:MFLOJ_57020, fal:FRAAL2525, mxe:MYXE_10650, mnv:MNVI_09910, mhib:MHIB_28380, sur:STAUR_6105, rop:ROP_46670